Siroheme biosynthesis in Actinoplanes digitatis

Class: Porphyrin-containing compound metabolism. Proteins placed by automatic annotation (unreviewed entries).

Sub-pathway: sirohydrochlorin from precorrin-2
Step 1 of 1: precorrin-2 dehydrogenase (EC 1.3.1.76). Genes: BJ971_006567 (A0A7W7MT46)
  precorrin-2 + NAD(+) = sirohydrochlorin + NADH + 2 H(+) [RHEA:15613]
